Glycogen biosynthesis in Caproicibacterium amylolyticum

Class: Glycan biosynthesis. Proteins placed by automatic annotation (unreviewed entries).

Member: glucose-1-phosphate adenylyltransferase (EC 2.7.7.27). Genes: glgC (H6X83_00930, A0A7G9WHV0)
  alpha-D-glucose 1-phosphate + ATP + H(+) = ADP-alpha-D-glucose + diphosphate [RHEA:12120]
Member: starch synthase (EC 2.4.1.21). Genes: glgA (H6X83_00940, A0A7G9WHV2)
  [(1->4)-alpha-D-glucosyl](n) + ADP-alpha-D-glucose = [(1->4)-alpha-D-glucosyl](n+1) + ADP + H(+) [RHEA:18189]
Other members. Genes: glgB (H6X83_12185, A0A7G9WG58), glgB (H6X83_00925, A0A7G9WHU9)
